Propanoate degradation in Burkholderia thailandensis E264

Class: Organic acid metabolism. Proteins placed by automatic annotation (unreviewed entries).

Member: aconitate hydratase (EC 4.2.1.3); 2-methylcitrate dehydratase (EC 4.2.1.79). Genes: prpD (BTH_II0655, Q2T7J5)
  citrate = D-threo-isocitrate [RHEA:10336]
  (2S,3S)-2-methylcitrate = 2-methyl-cis-aconitate + H2O [RHEA:17725]
Member: methylisocitrate lyase (EC 4.1.3.30). Genes: prpB (BTH_II2189, Q2T372)
  (2S,3R)-3-hydroxybutane-1,2,3-tricarboxylate = pyruvate + succinate [RHEA:16809]
